A KEGG organism pathway
Organism: Pseudactinotalea sp. HY158 (Prokaryotes > Bacteria > Actinomycetota > Pseudactinotalea)
The steps and any description are KEGG's general ones. This genome's genes are matched to them by orthology.

Reaction sequence 1 (genes listed for only part of it):
1. L-Glutamate => 4-Aminobutanoate. Reaction R00261. No gene is listed for this step.
2. 4-Aminobutanoate <=> Succinate semialdehyde. 4-Aminobutanoate + 2-Oxoglutarate <=> Succinate semialdehyde + L-Glutamate (R01648, EC 2.6.1.19). Catalysed by 4-aminobutyrate aminotransferase: GCE65_15955.
3. Succinate semialdehyde => Succinate. Succinate semialdehyde + NAD+ + H2O <=> Succinate + NADH + H+ (R00713, EC 1.2.1.16). Catalysed by succinate-semialdehyde dehydrogenase / glutarate-semialdehyde dehydrogenase: GCE65_15950. Alternatively: Succinate semialdehyde + NADP+ + H2O <=> Succinate + NADPH + H+ (R00714, EC 1.2.1.16, 1.2.1.79). Catalysed by succinate-semialdehyde dehydrogenase / glutarate-semialdehyde dehydrogenase: GCE65_15950.

Further reactions:
  Acetyl-CoA <=> Acetoacetyl-CoA. 2 Acetyl-CoA <=> CoA + Acetoacetyl-CoA (R00238, EC 2.3.1.9). Catalysed by acetyl-CoA C-acetyltransferase: GCE65_14820.
  Acetoacetyl-CoA + Acetyl-CoA => (S)-3-Hydroxy-3-methylglutaryl-CoA. (S)-3-Hydroxy-3-methylglutaryl-CoA + CoA <=> Acetyl-CoA + H2O + Acetoacetyl-CoA (R01978, EC 2.3.3.10). Catalysed by hydroxymethylglutaryl-CoA synthase: GCE65_00130.
  Succinate <=> Fumarate. Quinone + Succinate <=> Hydroquinone + Fumarate (R02164, EC 1.3.5.1). Catalysed by succinate dehydrogenase flavoprotein subunit: GCE65_13030; succinate dehydrogenase iron-sulfur subunit: sdhB (GCE65_13035); succinate dehydrogenase cytochrome b subunit: sdhC (GCE65_13020); succinate dehydrogenase membrane anchor subunit: GCE65_13025.
  Pyruvate => (S)-2-Acetolactate. (S)-2-Acetolactate + CO2 <=> 2 Pyruvate (R00226, EC 2.2.1.6). Catalysed by acetolactate synthase I/II/III large subunit: GCE65_05135, GCE65_08860; acetolactate synthase I/III small subunit: ilvN (GCE65_05140).
  (R)-Acetoin <=> (R,R)-Butane-2,3-diol. (R,R)-Butane-2,3-diol + NAD+ <=> (R)-Acetoin + NADH + H+ (R02946, EC 1.1.1.4). Catalysed by (R,R)-butanediol dehydrogenase / meso-butanediol dehydrogenase / diacetyl reductase: GCE65_11110; meso-butanediol dehydrogenase / (S,S)-butanediol dehydrogenase / diacetyl reductase: GCE65_09435.
  Diacetyl => (R)-Acetoin. (R)-Acetoin + NAD+ <=> Diacetyl + NADH + H+ (R02855, EC 1.1.1.303). Catalysed by (R,R)-butanediol dehydrogenase / meso-butanediol dehydrogenase / diacetyl reductase: GCE65_11110; meso-butanediol dehydrogenase / (S,S)-butanediol dehydrogenase / diacetyl reductase: GCE65_09435.
  Diacetyl => (S)-Acetoin. Diacetyl + NADH + H+ <=> (S)-Acetoin + NAD+ (R09078, EC 1.1.1.304). Catalysed by meso-butanediol dehydrogenase / (S,S)-butanediol dehydrogenase / diacetyl reductase: GCE65_09435.
  (S)-Acetoin <=> (S,S)-Butane-2,3-diol. (S,S)-Butane-2,3-diol + NAD+ <=> (S)-Acetoin + NADH + H+ (R03707, EC 1.1.1.76). Catalysed by meso-butanediol dehydrogenase / (S,S)-butanediol dehydrogenase / diacetyl reductase: GCE65_09435.
  (S)-3-Hydroxybutanoyl-CoA <=> Acetoacetyl-CoA. (S)-3-Hydroxybutanoyl-CoA + NADP+ <=> Acetoacetyl-CoA + NADPH + H+ (R01976, EC 1.1.1.157). Catalysed by 3-hydroxybutyryl-CoA dehydrogenase: GCE65_11500.
  Maleic acid <=> Fumarate (R01087, EC 5.2.1.1). Catalysed by maleate isomerase: GCE65_15280, GCE65_15325.
  meso-2,3-Butanediol <=> (S)-Acetoin. meso-2,3-Butanediol + NAD+ <=> (S)-Acetoin + NADH + H+ (R10504, EC 1.1.1.-). Catalysed by (R,R)-butanediol dehydrogenase / meso-butanediol dehydrogenase / diacetyl reductase: GCE65_11110.
  meso-2,3-Butanediol <=> (R)-Acetoin. meso-2,3-Butanediol + NAD+ <=> (R)-Acetoin + NADH + H+ (R10505, EC 1.1.1.-). Catalysed by meso-butanediol dehydrogenase / (S,S)-butanediol dehydrogenase / diacetyl reductase: GCE65_09435.

The pathway described above: Butanoate metabolism - Pseudactinotalea sp. HY158
KEGG pathway psei00650
Class: Metabolism > Carbohydrate metabolism
